Organism: Paraburkholderia lycopersici. Proteins placed by automatic annotation (unreviewed entries).

Sub-pathway: (S)-allantoin from urate
Step 3 of 3: 2-oxo-4-hydroxy-4-carboxy-5-ureidoimidazoline decarboxylase (EC 4.1.1.97). Genes: SAMN05421548_11944 (A0A1G6UL56)
  5-hydroxy-2-oxo-4-ureido-2,5-dihydro-1H-imidazole-5-carboxylate + H(+) = (S)-allantoin + CO2 [RHEA:26301]

Pathway: urate degradation (purine metabolism) in Paraburkholderia lycopersici.
